Biotin metabolism in Bacteroides rodentium JCM 16496
Subsystem of AGORA2 Bacteroides rodentium JCM 16496, a genome-scale metabolic model of Bacteroides rodentium JCM 16496, version 2.01. It holds 3 reactions and 6 genes.

reaction | equation | compartment | EC | gene rule | PMID
8-amino-7-oxononanoate synthase | L-alanine + H+ + Pimeloyl-CoA ⇌ 8-Amino-7-oxononanoate + CO2 + CoA | cytosol | 2.3.1.47 | Bacteroides_rodentium_JCM_16496__.RAST.CDS.386 or Bacteroides_rodentium_JCM_16496__.RAST.CDS.385 or Bacteroides_rodentium_JCM_16496__.RAST.CDS.655 | -
adenosylmethionine-8-amino-7-oxononanoate transaminase | 8-Amino-7-oxononanoate + S-Adenosyl-L-methionine ⇌ S-Adenosyl-4-methylthio-2-oxobutanoate + 7,8-Diaminononanoate | cytosol | 2.6.1.62 | Bacteroides_rodentium_JCM_16496__.RAST.CDS.383 or Bacteroides_rodentium_JCM_16496__.RAST.CDS.384 | -
dethiobiotin synthase | ATP + CO2 + 7,8-Diaminononanoate → ADP + Dethiobiotin + 3 H+ + phosphate | cytosol | 6.3.3.3 | Bacteroides_rodentium_JCM_16496__.RAST.CDS.389 | -

Genes: Bacteroides_rodentium_JCM_16496__.RAST.CDS.383, Bacteroides_rodentium_JCM_16496__.RAST.CDS.384, Bacteroides_rodentium_JCM_16496__.RAST.CDS.386, Bacteroides_rodentium_JCM_16496__.RAST.CDS.385, Bacteroides_rodentium_JCM_16496__.RAST.CDS.655, Bacteroides_rodentium_JCM_16496__.RAST.CDS.389